NAD biosynthesis in Marinilactibacillus 15R

Genome GCF_001895285.1 (Bacilli); 4 of 9 orthologous groups present.

- PncB, Nicotinate phosphoribosyltransferase (COG1488; EC 6.3.4.21): BKP56_RS05740 (WP_072694211.1, 491 aa)
  5-phospho-alpha-D-ribose 1-diphosphate + nicotinate + ATP + H2O = nicotinate beta-D-ribonucleotide + ADP + phosphate + diphosphate
- NadD, Nicotinate mononucleotide adenylyltransferase (COG1057; EC 2.7.7.18): BKP56_RS07730 (WP_072694529.1, 213 aa)
  nicotinate beta-D-ribonucleotide + ATP + H(+) = deamido-NAD(+) + diphosphate
- NadE, NAD+ synthase (COG0171; EC 6.3.1.5): BKP56_RS05745 (WP_072694212.1, 275 aa)
  deamido-NAD(+) + NH4(+) + ATP = AMP + diphosphate + NAD(+) + H(+)
- PncC, Nicotinamide mononucleotide deamidase (COG1546; EC 3.5.1.42): BKP56_RS06990 (WP_083540504.1, 425 aa)
  beta-nicotinamide D-ribonucleotide + H2O = nicotinate beta-D-ribonucleotide + NH4(+)
Not found in this genome: NadB (COG0029), NadA (COG0379), NadC (COG0157), NadR (COG1056), NadR3 (COG3172)
